Organism: Streptomyces cahuitamycinicus. Proteins placed by automatic annotation (unreviewed entries).

Member: trehalose-phosphatase (EC 3.1.3.12). Genes: otsB (C1J00_20165, A0A2N8TN75)
  alpha,alpha-trehalose 6-phosphate + H2O = alpha,alpha-trehalose + phosphate [RHEA:23420]
Other members. Genes: treZ (C1J00_25350, A0A2N8TKG1)

Pathway: trehalose biosynthesis (glycan biosynthesis) in Streptomyces cahuitamycinicus.
